One subsystem of EMBL GEMs Bacillus fumarioli NBRC 102428, a genome-scale metabolic model of Bacillus fumarioli NBRC 102428: 9 reactions and 7 genes.
The model file names no subsystems; reactions are grouped by the subsystem or pathway that their identifiers have in BiGG, VMH, KEGG or MetaCyc, so a group may be only a fragment of its pathway.

1. Deoxycytidine kinase, EC 2.7.1.145, 2.7.1.213, 2.7.1.74
   ATP + Deoxycytidine → ADP + DCMP + H+  (cytosol)
   Genes: WP_066371678.1

2. Deoxyinosine kinase
   ATP + Deoxyinosine → ADP + DIMP  (cytosol)
   Genes: WP_066371680.1

3. NAD kinase  GTP, EC 2.7.1.23
   GTP + NAD+ → GDP + H+ + NADP+  (cytosol)
   Genes: WP_066368591.1

4. NAD kinase  dATP, EC 2.7.1.23
   DATP + NAD+ → DADP + H+ + NADP+  (cytosol)
   Genes: WP_066368591.1

5. NAD kinase  dGTP, EC 2.7.1.23
   DGTP + NAD+ → DGDP + H+ + NADP+  (cytosol)
   Genes: WP_066368591.1

6. NAD kinase  dCTP, EC 2.7.1.23
   DCTP + NAD+ → DCDP + H+ + NADP+  (cytosol)
   Genes: WP_066368591.1

7. NAD kinase  dTTP, EC 2.7.1.23
   DTTP + NAD+ → DTDP + H+ + NADP+  (cytosol)
   Genes: WP_066368591.1

8. Phosphoribosylformylglycinamidine synthase, EC 6.3.5.3
   ATP + N2-Formyl-N1-(5-phospho-D-ribosyl)glycinamide + L-Glutamine + H2O → ADP + 2-(Formamido)-N1-(5-phospho-D-ribosyl)acetamidine + L-Glutamate + 2 H+ + Phosphate  (cytosol)
   Genes: WP_066367108.1 and WP_066367110.1 and WP_066367116.1

9. Phosphoribosylaminoimidazole synthetase, EC 6.3.3.1
   ATP + 2-(Formamido)-N1-(5-phospho-D-ribosyl)acetamidine → ADP + 5-amino-1-(5-phospho-D-ribosyl)imidazole + H+ + Phosphate  (cytosol)
   Genes: WP_066367134.1

Subsystem: Nucleotides and nucleic acids